Organism: Marchantia polymorpha
Source: MapMan bin assignment (PLAZA 5.0)

Genes assigned to this bin (1):
- Mapoly0029s0085

MapMan bin: Cell cycle organisation > organelle division > plastid division > FtsZ prokaryotic-tubulin filaments > component FtsZ1
Identifier: 13.6.1.1.1
Parent bin: Cell cycle organisation > organelle division > plastid division > FtsZ prokaryotic-tubulin filaments
